# LOC107763888 targets

Organism: Nicotiana tabacum
Source: PlantRegMap

Genes with the motif in their promoter (938):
cob, LOC107759039, LOC107759090, LOC107759193, LOC107759309, LOC107759556, LOC107759597, LOC107759605, LOC107759787, LOC107759824, LOC107759840, LOC107759864, LOC107759909, LOC107760075, LOC107760111, LOC107760155, LOC107760167, LOC107760310, LOC107760339, LOC107760344, LOC107760405, LOC107760458, LOC107760478, LOC107760585, LOC107760598,
LOC107760628, LOC107760820, LOC107760821, LOC107760984, LOC107761118, LOC107761445, LOC107761539, LOC107761577, LOC107761624, LOC107761723, LOC107761726, LOC107761762, LOC107761830, LOC107761854, LOC107761865, LOC107762080, LOC107762155, LOC107762229, LOC107762267, LOC107762269, LOC107762293, LOC107762431, LOC107762589, LOC107762752, LOC107762814,
LOC107762885, LOC107762922, LOC107762926, LOC107762941, LOC107762959, LOC107763013, LOC107763031, LOC107763048, LOC107763100, LOC107763296, LOC107763340, LOC107763629, LOC107763696, LOC107763779, LOC107763843, LOC107763898, LOC107764046, LOC107764047, LOC107764112, LOC107764299, LOC107764355, LOC107764770, LOC107764796, LOC107764872, LOC107765031,
LOC107765417, LOC107765588, LOC107765663, LOC107765806, LOC107765896, LOC107765941, LOC107766347, LOC107766357, LOC107766578, LOC107766599, LOC107766630, LOC107766648, LOC107766744, LOC107766807, LOC107767034, LOC107767049, LOC107767219, LOC107767228, LOC107767249, LOC107767317, LOC107767366, LOC107767454, LOC107767553, LOC107767600, LOC107767606,
LOC107767709, LOC107767758, LOC107767834, LOC107767851, LOC107767914, LOC107768056, LOC107768195, LOC107768239, LOC107768307, LOC107768335, LOC107768340, LOC107768373, LOC107768399, LOC107768410, LOC107768434, LOC107768546, LOC107768548, LOC107768587, LOC107768617, LOC107768633, LOC107768670, LOC107768672, LOC107768722, LOC107768723, LOC107768968,
LOC107769015, LOC107769068, LOC107769187, LOC107769327, LOC107769603, LOC107769671, LOC107769705, LOC107769982, LOC107770072, LOC107770096, LOC107770114, LOC107770157, LOC107770280, LOC107770510, LOC107770520, LOC107770566, LOC107770651, LOC107770659, LOC107770827, LOC107770906, LOC107770980, LOC107771022, LOC107771059, LOC107771137, LOC107771312,
LOC107771368, LOC107771381, LOC107771455, LOC107771504, LOC107771517, LOC107771524, LOC107771534, LOC107771652, LOC107771777, LOC107772012, LOC107772084, LOC107772145, LOC107772320, LOC107772380, LOC107772459, LOC107772490, LOC107772716, LOC107772803, LOC107772888, LOC107772911, LOC107773073, LOC107773147, LOC107773160, LOC107773204, LOC107773344,
LOC107773552, LOC107773713, LOC107773720, LOC107773781, LOC107773870, LOC107773878, LOC107773918, LOC107774023, LOC107774046, LOC107774050, LOC107774083, LOC107774236, LOC107774247, LOC107774380, LOC107774397, LOC107774538, LOC107774587, LOC107774625, LOC107774646, LOC107774666, LOC107775030, LOC107775062, LOC107775076, LOC107775269, LOC107775348,
LOC107775388, LOC107775428, LOC107775693, LOC107775794, LOC107775833, LOC107775846, LOC107775921, LOC107776044, LOC107776045, LOC107776066, LOC107776075, LOC107776093, LOC107776127, LOC107776181, LOC107776211, LOC107776276, LOC107776323, LOC107776355, LOC107776501, LOC107776568, LOC107776609, LOC107776611, LOC107776622, LOC107776711, LOC107776725,
LOC107776789, LOC107776889, LOC107776912, LOC107776933, LOC107777039, LOC107777149, LOC107777374, LOC107777430, LOC107777431, LOC107777533, LOC107777765, LOC107777779, LOC107777842, LOC107778170, LOC107778282, LOC107778314, LOC107778315, LOC107778353, LOC107778356, LOC107778381, LOC107778400, LOC107778408, LOC107778441, LOC107778594, LOC107778642,
LOC107778823, LOC107778887, LOC107778890, LOC107778954, LOC107779105, LOC107779174, LOC107779236, LOC107779382, LOC107779388, LOC107779405, LOC107779436, LOC107779602, LOC107779785, LOC107779818, LOC107780046, LOC107780271, LOC107780332, LOC107780360, LOC107780403, LOC107780427, LOC107780478, LOC107780563, LOC107780700, LOC107780792, LOC107780961,
LOC107781055, LOC107781087, LOC107781150, LOC107781205, LOC107781263, LOC107781451, LOC107781518, LOC107781577, LOC107781596, LOC107781686, LOC107781746, LOC107781748, LOC107781844, LOC107781856, LOC107781928, LOC107782110, LOC107782138, LOC107782229, LOC107782238, LOC107782384, LOC107782505, LOC107782560, LOC107782564, LOC107782718, LOC107782818,
LOC107782874, LOC107782960, LOC107783039, LOC107783045, LOC107783071, LOC107783175, LOC107783242, LOC107783260, LOC107783425, LOC107783542, LOC107783602, LOC107783660, LOC107783783, LOC107783821, LOC107783871, LOC107784061, LOC107784083, LOC107784094, LOC107784199, LOC107784232, LOC107784263, LOC107784332, LOC107784399, LOC107784400, LOC107784506,
LOC107784516, LOC107784548, LOC107784830, LOC107784835, LOC107784879, LOC107784895, LOC107784968, LOC107785203, LOC107785232, LOC107785265, LOC107785343, LOC107785363, LOC107785366, LOC107785456, LOC107785463, LOC107785505, LOC107785618, LOC107785660, LOC107785676, LOC107785713, LOC107785754, LOC107785886, LOC107785934, LOC107785994, LOC107786131,
LOC107786135, LOC107786148, LOC107786168, LOC107786218, LOC107786268, LOC107786350, LOC107786442, LOC107786458, LOC107786576, LOC107786693, LOC107786877, LOC107787052, LOC107787056, LOC107787130, LOC107787422, LOC107787530, LOC107787851, LOC107787876, LOC107787895, LOC107787914, LOC107788146, LOC107788197, LOC107788352, LOC107788460, LOC107788496,
LOC107788584, LOC107788858, LOC107788950, LOC107788963, LOC107789026, LOC107789057, LOC107789064, LOC107789098, LOC107789139, LOC107789146, LOC107789163, LOC107789251, LOC107789256, LOC107789651, LOC107789696, LOC107789771, LOC107790031, LOC107790048, LOC107790111, LOC107790276, LOC107790496, LOC107790510, LOC107790540, LOC107790552, LOC107790585,
LOC107790655, LOC107790716, LOC107790829, LOC107790890, LOC107790959, LOC107791041, LOC107791080, LOC107791086, LOC107791291, LOC107791350, LOC107791475, LOC107791526, LOC107791566, LOC107791708, LOC107791722, LOC107791732, LOC107791818, LOC107791927, LOC107791929, LOC107791987, LOC107792250, LOC107792330, LOC107792376, LOC107792422, LOC107792477,
LOC107792506, LOC107792543, LOC107792670, LOC107792753, LOC107792824, LOC107792893, LOC107792916, LOC107793156, LOC107793200, LOC107793276, LOC107793367, LOC107793427, LOC107793464, LOC107793508, LOC107793566, LOC107793902, LOC107794116, LOC107794300, LOC107794352, LOC107794471, LOC107794535, LOC107794541, LOC107794710, LOC107794766, LOC107794877,
LOC107794976, LOC107795055, LOC107795086, LOC107795129, LOC107795136, LOC107795206, LOC107795217, LOC107795235, LOC107795238, LOC107795309, LOC107795345, LOC107795432, LOC107795446, LOC107795447, LOC107795521, LOC107795668, LOC107795683, LOC107795695, LOC107795720, LOC107795768, LOC107795996, LOC107796002, LOC107796022, LOC107796282, LOC107796455,
LOC107796561, LOC107796647, LOC107796724, LOC107796763, LOC107797002, LOC107797012, LOC107797029, LOC107797108, LOC107797192, LOC107797208, LOC107797256, LOC107797275, LOC107797290, LOC107797322, LOC107797359, LOC107797410, LOC107797411, LOC107797713, LOC107797866, LOC107797898, LOC107797943, LOC107798099, LOC107798152, LOC107798176, LOC107798461,
LOC107798472, LOC107798532, LOC107798932, LOC107799143, LOC107799183, LOC107799191, LOC107799347, LOC107799464, LOC107799477, LOC107799521, LOC107799626, LOC107799766, LOC107799996, LOC107800079, LOC107800081, LOC107800210, LOC107800363, LOC107800430, LOC107800462, LOC107800527, LOC107800546, LOC107800584, LOC107800646, LOC107800666, LOC107800829,
LOC107800854, LOC107800871, LOC107800965, LOC107801033, LOC107801037, LOC107801067, LOC107801519, LOC107801728, LOC107801885, LOC107801903, LOC107801916, LOC107801954, LOC107801984, LOC107802047, LOC107802163, LOC107802164, LOC107802193, LOC107802204, LOC107802207, LOC107802238, LOC107802273, LOC107802352, LOC107802472, LOC107802559, LOC107802628,
LOC107802668, LOC107802671, LOC107802672, LOC107802719, LOC107802729, LOC107802769, LOC107802771, LOC107802791, LOC107802861, LOC107802878, LOC107803174, LOC107803260, LOC107803299, LOC107803401, LOC107803404, LOC107803410, LOC107803475, LOC107803535, LOC107803557, LOC107803625, LOC107803677, LOC107804069, LOC107804133, LOC107804180, LOC107804326,
LOC107804383, LOC107804403, LOC107804488, LOC107804547, LOC107804586, LOC107804758, LOC107804767, LOC107804777, LOC107804781, LOC107804865, LOC107805148, LOC107805314, LOC107805324, LOC107805415, LOC107805468, LOC107805587, LOC107805596, LOC107805597, LOC107805604, LOC107805646, LOC107805680, LOC107805688, LOC107805792, LOC107805955, LOC107806483,
LOC107806564, LOC107806592, LOC107806623, LOC107806678, LOC107806732, LOC107806846, LOC107806855, LOC107806935, LOC107806996, LOC107807013, LOC107807289, LOC107807496, LOC107807531, LOC107807718, LOC107807748, LOC107807855, LOC107807995, LOC107808028, LOC107808282, LOC107808330, LOC107808434, LOC107808460, LOC107808541, LOC107808580, LOC107808676,
LOC107808686, LOC107808755, LOC107808873, LOC107808962, LOC107809092, LOC107809160, LOC107809224, LOC107809288, LOC107809296, LOC107809376, LOC107809534, LOC107809663, LOC107809769, LOC107809821, LOC107809847, LOC107809884, LOC107809982, LOC107810034, LOC107810104, LOC107810159, LOC107810189, LOC107810251, LOC107810291, LOC107810303, LOC107810431,
LOC107810441, LOC107810521, LOC107810672, LOC107810714, LOC107810726, LOC107810950, LOC107811080, LOC107811320, LOC107811368, LOC107811437, LOC107811466, LOC107811481, LOC107811537, LOC107811638, LOC107811733, LOC107811790, LOC107811846, LOC107811871, LOC107811897, LOC107811900, LOC107812019, LOC107812188, LOC107812200, LOC107812348, LOC107812375,
LOC107812400, LOC107812486, LOC107812489, LOC107812507, LOC107812600, LOC107812640, LOC107812833, LOC107812852, LOC107812944, LOC107813042, LOC107813086, LOC107813102, LOC107813139, LOC107813187, LOC107813354, LOC107813511, LOC107813527, LOC107813634, LOC107813812, LOC107813816, LOC107813842, LOC107813932, LOC107813948, LOC107814010, LOC107814104,
LOC107814109, LOC107814317, LOC107814620, LOC107814673, LOC107814743, LOC107814950, LOC107815096, LOC107815105, LOC107815185, LOC107815214, LOC107815298, LOC107815306, LOC107815381, LOC107815431, LOC107815454, LOC107815544, LOC107815700, LOC107815728, LOC107815729, LOC107815782, LOC107815842, LOC107815852, LOC107816075, LOC107816174, LOC107816186,
LOC107816526, LOC107816559, LOC107816569, LOC107816599, LOC107816676, LOC107816692, LOC107816694, LOC107816723, LOC107816780, LOC107816789, LOC107816838, LOC107816860, LOC107816898, LOC107816932, LOC107816979, LOC107817004, LOC107817035, LOC107817100, LOC107817142, LOC107817329, LOC107817404, LOC107817417, LOC107817557, LOC107817704, LOC107817864,
LOC107817896, LOC107817909, LOC107817924, LOC107818002, LOC107818011, LOC107818144, LOC107818166, LOC107818223, LOC107818540, LOC107818586, LOC107818889, LOC107819097, LOC107819101, LOC107819113, LOC107819214, LOC107819308, LOC107819345, LOC107819696, LOC107819867, LOC107819979, LOC107820117, LOC107820160, LOC107820163, LOC107820294, LOC107820370,
LOC107820400, LOC107820401, LOC107820546, LOC107820556, LOC107820566, LOC107820574, LOC107820712, LOC107820831, LOC107820843, LOC107820853, LOC107820916, LOC107820975, LOC107821189, LOC107821340, LOC107821433, LOC107821539, LOC107821610, LOC107821806, LOC107821807, LOC107821925, LOC107822085, LOC107822095, LOC107822149, LOC107822180, LOC107822337,
LOC107822370, LOC107822560, LOC107822592, LOC107822755, LOC107822827, LOC107822875, LOC107823109, LOC107823170, LOC107823257, LOC107823301, LOC107823364, LOC107823428, LOC107823553, LOC107823615, LOC107823717, LOC107823765, LOC107823807, LOC107823819, LOC107823849, LOC107823987, LOC107824016, LOC107824103, LOC107824196, LOC107824205, LOC107824495,
LOC107824618, LOC107824651, LOC107824722, LOC107824723, LOC107824746, LOC107824899, LOC107824952, LOC107824958, LOC107825053, LOC107825125, LOC107825224, LOC107825317, LOC107825382, LOC107825383, LOC107825401, LOC107825467, LOC107825615, LOC107825709, LOC107825908, LOC107826074, LOC107826078, LOC107826393, LOC107826406, LOC107826552, LOC107826617,
LOC107826786, LOC107826834, LOC107826846, LOC107826938, LOC107826947, LOC107827024, LOC107827301, LOC107827396, LOC107827418, LOC107827475, LOC107827598, LOC107827605, LOC107827718, LOC107827727, LOC107827733, LOC107827843, LOC107827899, LOC107827987, LOC107828053, LOC107828089, LOC107828109, LOC107828144, LOC107828244, LOC107828317, LOC107828359,
LOC107828448, LOC107828608, LOC107828893, LOC107829164, LOC107829176, LOC107829242, LOC107829469, LOC107829497, LOC107829640, LOC107829736, LOC107829809, LOC107829835, LOC107829912, LOC107829947, LOC107829965, LOC107830014, LOC107830148, LOC107830253, LOC107830316, LOC107830380, LOC107830517, LOC107830611, LOC107830614, LOC107830642, LOC107830683,
LOC107830816, LOC107830896, LOC107830925, LOC107830966, LOC107831000, LOC107831038, LOC107831165, LOC107831196, LOC107831265, LOC107831333, LOC107831403, LOC107831572, LOC107831780, LOC107831939, LOC107831957, LOC107831966, LOC107831983, LOC107832031, LOC107832298, LOC107832450, LOC107832469, LOC107832563, LOC107832770, TRNAA-AGC, TRNAA-CGC,
TRNAD-GUC, TRNAG-UCC, TRNAI-AAU, TRNAP-AGG, TRNAQ-CUG, TRNAR-UCG, TRNAR-UCU, TRNAS-AGA, TRNAS-GCU, TRNAT-CGU, TRNAV-AAC, TRNAV-CAC, TRNAY-GUA
